Target: Snx13
Organism: Mus musculus (translated from human by orthology)
Evidence: text mining, prediction, high-throughput screens or automatic expansion of pathway diagrams; not curated as such by hand
Identifier: Q6PHS6
Protein name: Sorting nexin-13

Text-mined or predicted regulation:
- Transcription factors without a cited paper, each regulates transcription of Snx13: Bmal1, Kmt2a, Sox10 [ReMap, DoRothEA confidence D]; Cebpa, Ctcf, E2f1, E2f4, Egr1, Esr1, Ets1, Foxa1, Gata2, Gata3, Hnf4a, Mitf, Prdm14, Runx1, Sox2, Stat1, Tfap2c [PAZAR, DoRothEA confidence D]